RNA polymerase in Pigmentibacter JX0631

Genome GCF_029873255.1 (Bdellovibrionota); 8 of 16 orthologous groups present.

- RpoA, DNA-directed RNA polymerase, alpha subunit/40 kD subunit (COG0202): QEJ31_RS03970 (WP_158998112.1, 329 aa)
- RpoB, DNA-directed RNA polymerase, beta subunit/140 kD subunit (COG0085): QEJ31_RS03830 (WP_280592474.1, 1391 aa)
- RpoC, DNA-directed RNA polymerase, beta' subunit/160 kD subunit (COG0086): QEJ31_RS03835 (WP_202914039.1, 1397 aa)
- RpoD, DNA-directed RNA polymerase, sigma subunit (sigma70/sigma32) (COG0568): QEJ31_RS04065 (WP_280593269.1, 534 aa), QEJ31_RS07120 (WP_280593092.1, 404 aa)
- RpoE, DNA-directed RNA polymerase specialized sigma subunit, sigma24 family (COG1595): QEJ31_RS03405 (WP_280592393.1, 216 aa)
- RpoN, DNA-directed RNA polymerase specialized sigma subunit, sigma54 homolog (COG1508): QEJ31_RS03330 (WP_280592380.1, 471 aa)
- RpoZ, DNA-directed RNA polymerase, subunit K/omega (COG1758): QEJ31_RS05695 (WP_280592822.1, 75 aa)
- FliA, DNA-directed RNA polymerase specialized sigma subunit (COG1191): QEJ31_RS09115 (WP_280589507.1, 272 aa)
Not found in this genome: RpoE (COG3343), RpoEps (COG5503), RpoF (COG1460), RPB5 (COG2012), RPB7 (COG1095), RPB9 (COG1594), RPB11 (COG1761), RPC10 (COG1996)
